Pathway: Aminobenzoate degradation - Mycobacteroides immunogenum
KEGG pathway miz00627
Organism: Mycobacteroides immunogenum (Prokaryotes > Bacteria > Actinomycetota > Mycobacteroides)
Derived from the reference map by orthology, which does not show that the pathway is active here.
Class: Metabolism > Xenobiotics biodegradation and metabolism

[Reactions]
2,3-Dihydroxybenzoate => Catechol. 2,3-Dihydroxybenzoate <=> Catechol + CO2 (R00821, EC 4.1.1.46). Catalysed by 2,3-dihydroxybenzoate decarboxylase: BAB75_13940.
Benzoyl phosphate => Benzoate. Benzoyl phosphate + H2O <=> Benzoate + Orthophosphate (R01421, EC 3.6.1.7). Catalysed by acylphosphatase: BAB75_17355.
4-Hydroxybenzaldehyde => 4-Hydroxybenzoate. 4-Hydroxybenzaldehyde + NAD+ + H2O <=> 4-Hydroxybenzoate + NADH + H+ (R01293, EC 1.2.1.28). Catalysed by benzaldehyde dehydrogenase (NAD): BAB75_13900.
Parathion => Paraoxon. Parathion + [Reduced NADPH---hemoprotein reductase] + Oxygen <=> Paraoxon + [Oxidized NADPH---hemoprotein reductase] + Sulfur + H2O (R05259, EC 1.14.14.1). Catalysed by cytochrome P450 / NADPH-cytochrome P450 reductase: BAB75_25025.
Benzaldehyde => Benzoate. Benzaldehyde + NAD+ + H2O <=> Benzoate + NADH + H+ (R01419, EC 1.2.1.28). Catalysed by benzaldehyde dehydrogenase (NAD): BAB75_13900.
Phenol => 4-Hydroxybenzoate. 4-Hydroxybenzoate <=> Phenol + CO2 (R01238, EC 4.1.1.61). Catalysed by vanillate/4-hydroxybenzoate decarboxylase subunit C: BAB75_13905, BAB75_20610; flavin prenyltransferase: BAB75_13910, BAB75_13985, BAB75_20615.
Crotonoyl-CoA => (S)-3-Hydroxybutanoyl-CoA. (S)-3-Hydroxybutanoyl-CoA <=> Crotonoyl-CoA + H2O (R03026, EC 4.2.1.17). Catalysed by enoyl-CoA hydratase: BAB75_06470, BAB75_14815, BAB75_18125.
Thiobenzamide => Thiobenzamide S-oxide. Thiobenzamide + Oxygen + NADPH + H+ <=> Thiobenzamide S-oxide + NADP+ + H2O (R07836, EC 1.14.13.-). Catalysed by monooxygenase: BAB75_00810, BAB75_05275.
Thiobenzamide S-oxide => Thiobenzamide S,S-dioxide. Thiobenzamide S-oxide + NADPH + H+ + Oxygen <=> Thiobenzamide S,S-dioxide + NADP+ + H2O (R07837, EC 1.14.13.-). Catalysed by monooxygenase: BAB75_00810, BAB75_05275.
Benzamide => Benzoate. Benzamide + H2O <=> Benzoate + Ammonia (R05590, EC 3.5.1.4). Catalysed by amidase: BAB75_03235, BAB75_04255, BAB75_05345, BAB75_07290, BAB75_09050, BAB75_11690.
